Organism: Lentilactobacillus otakiensis DSM 19908 = JCM 15040. Proteins placed by automatic annotation (unreviewed entries).

Sub-pathway: (S)-3-hydroxy-3-methylglutaryl-CoA from (R)-mevalonate
Step 1 of 1: hydroxymethylglutaryl-CoA reductase (EC 1.1.1.88). Genes: LOT_2048 (S4PQU2)
  (R)-mevalonate + 2 NAD(+) + CoA = (3S)-3-hydroxy-3-methylglutaryl-CoA + 2 NADH + 2 H(+) [RHEA:14833]

Pathway: (R)-mevalonate degradation (metabolic intermediate metabolism) in Lentilactobacillus otakiensis DSM 19908 = JCM 15040.
